Organism: Oceanobacillus piezotolerans. Proteins placed by automatic annotation (unreviewed entries).

Member: acyl phosphate:glycerol-3-phosphate acyltransferase (EC 2.3.1.275). Genes: plsY (D8M04_16065, A0A498D610), plsY (D8M04_11275, A0A498D7J4)
  an acyl phosphate + sn-glycerol 3-phosphate = a 1-acyl-sn-glycero-3-phosphate + phosphate [RHEA:34075]
Member: phosphate acyltransferase (EC 2.3.1.274). Genes: plsX (D8M04_10530, A0A498DNH1)
  a fatty acyl-[ACP] + phosphate = an acyl phosphate + holo-[ACP] [RHEA:42292]

Pathway: phospholipid metabolism (lipid metabolism) in Oceanobacillus piezotolerans.
